Mucin type O-glycan biosynthesis - Apis laboriosa (Himalayan honeybee)
KEGG pathway alab00512
Organism: Apis laboriosa (Himalayan honeybee) (Eukaryotes > Animals > Insects > Hymenoptera)
The steps and any description are KEGG's general ones. This genome's genes are matched to them by orthology.
Class: Metabolism > Glycan biosynthesis and metabolism

O-glycans are a class of glycans that modify serine or threonine residues of proteins. Biosynthesis of O-glycans starts from the transfer of N-acetylgalactosamine (GalNAc) to serine or threonine. The first GalNAc may be extended with sugars including galactose, N-acetylglucosamine, fucose, or sialic acid, but not mannose, glucose, or xylose. Depending on the sugars added, there are four common O-glycan core structures, cores 1 through 4, and an additional four, cores 5 though 8. Mucins are highly O-glycosylated glycoproteins ubiquitous in mucous secretions on cell surfaces and in body fluids. Mucin O-glycans can be branched, and many sugars or groups of sugars are antigenic. Important modifications of mucin O-glycans include O-acetylation of sialic acid and O-sulfation of galactose and N-acetylglucosamine.

Reactions:
[Protein]-L-serine + UDP-N-acetyl-D-galactosamine => Tn antigen. UDP-N-acetyl-D-galactosamine + [Protein]-L-serine <=> UDP + Tn antigen (R05907, EC 2.4.1.41). Catalysed by polypeptide N-acetylgalactosaminyltransferase: 122715386, Pgant2 (122710829), Pgant9 (122712191), Pgant3 (122712275), Pgant35A (122719002), Pgant5 (122712732), Pgant7 (122713170).
Tn antigen => Thomsen-Friedenreich antigen. UDP-D-galactose + Tn antigen <=> UDP + Thomsen-Friedenreich antigen (R05908, EC 2.4.1.122). Catalysed by glycoprotein-N-acetylgalactosamine 3-beta-galactosyltransferase: 122717159, C1GalTA (122718704).
